Pathway: Acarbose and validamycin biosynthesis - Vibrio cyclitrophicus
KEGG pathway vcc00525
Organism: Vibrio cyclitrophicus (Prokaryotes > Bacteria > other Gammaproteobacteria > Vibrio)
The steps and any description are KEGG's general ones. This genome's genes are matched to them by orthology.
Class: Metabolism > Biosynthesis of other secondary metabolites

[Reactions]
* D-Glucose 1-phosphate => dTDP-glucose. dTTP + D-Glucose 1-phosphate <=> Diphosphate + dTDP-glucose (R02328, EC 2.7.7.24). Catalysed by glucose-1-phosphate thymidylyltransferase: rfbA (FAZ90_14060).
* dTDP-glucose => dTDP-4-oxo-6-deoxy-D-glucose. dTDP-glucose <=> dTDP-4-oxo-6-deoxy-D-glucose + H2O (R06513, EC 4.2.1.46). Catalysed by dTDP-glucose 4,6-dehydratase: rfbB (FAZ90_14065).
